Pathway: Glycerophospholipid metabolism - Nipponia nippon (crested ibis)
KEGG pathway nni00564
Organism: Nipponia nippon (crested ibis) (Eukaryotes > Animals > Birds > other Neoaves)
Genes are placed on KEGG's reference pathway by orthology. The organism may not use every step.
Class: Metabolism > Lipid metabolism

Reactions
- CDP-choline => Phosphatidylcholine. CDP-choline + 1,2-Diacyl-sn-glycerol <=> CMP + Phosphatidylcholine (R01321, EC 2.7.8.2). Catalysed by diacylglycerol cholinephosphotransferase: CHPT1 (104013380); choline/ethanolamine phosphotransferase: CEPT1 (104011091).
- CDP-ethanolamine => Phosphatidylethanolamine. CDP-ethanolamine + 1,2-Diacyl-sn-glycerol <=> CMP + Phosphatidylethanolamine (R02057, EC 2.7.8.1). Catalysed by choline/ethanolamine phosphotransferase: CEPT1.
- Phosphatidate => 1,2-Diacyl-sn-glycerol. Phosphatidate + H2O <=> 1,2-Diacyl-sn-glycerol + Orthophosphate (R02239, EC 3.1.3.4). Catalysed by phospholipid phosphatase: PLPP3 (104009343), PLPP1 (104013735), PLPP2 (104016268); phosphatidate phosphatase LPIN: LPIN3 (104009591), LPIN1 (104013018), LPIN2 (104015763); diacylglycerol diphosphate phosphatase / phosphatidate phosphatase: PLPP5 (104016015), PLPP4 (104022396).
- 1,2-Diacyl-sn-glycerol => Phosphatidate. ATP + 1,2-Diacyl-sn-glycerol <=> ADP + Phosphatidate (R02240, EC 2.7.1.107). Catalysed by diacylglycerol kinase (ATP): DGKD (104008580), DGKB (104009210), 104010650, DGKH (104010924), DGKQ (104011950), DGKI (104012389), DGKK (104012631), DGKE (104014383), DGKZ (104020462).
- sn-Glycerol 3-phosphate <=> Glycerone phosphate. sn-Glycerol 3-phosphate + NAD+ <=> Glycerone phosphate + NADH + H+ (R00842, EC 1.1.1.8). Catalysed by glycerol-3-phosphate dehydrogenase (NAD+): GPD1 (104011969), GPD1L (104013878), 104018741.
- Glycerone phosphate => Acylglycerone phosphate. Acyl-CoA + Glycerone phosphate <=> CoA + Acylglycerone phosphate (R01013, EC 2.3.1.42). Catalysed by glyceronephosphate O-acyltransferase: GNPAT (104018264).
- 1-Acyl-sn-glycerol 3-phosphate => Phosphatidate. Phosphatidate + CoA <=> 1-Acyl-sn-glycerol 3-phosphate + Acyl-CoA (R02241, EC 2.3.1.51). Catalysed by lysophosphatidate acyltransferase: 104012269, 104012464, AGPAT2 (104023295); lysocardiolipin and lysophospholipid acyltransferase: LCLAT1 (104019265); lysophospholipid acyltransferase 1/2: MBOAT2 (104013003), MBOAT1 (104021879); lysophosphatidic acid acyltransferase / lysophosphatidylinositol acyltransferase: AGPAT4 (104018075), AGPAT3 (104020854); lysophosphatidiate acyltransferase: AGPAT5 (104009379).
- sn-Glycerol 3-phosphate <=> Glycerone phosphate. sn-Glycerol 3-phosphate + FAD <=> Glycerone phosphate + FADH2 (R00848, EC 1.1.5.3). Catalysed by glycerol-3-phosphate dehydrogenase: GPD2 (104012349).
- sn-Glycerol 3-phosphate => 1-Acyl-sn-glycerol 3-phosphate. sn-Glycerol 3-phosphate + Acyl-CoA <=> 1-Acyl-sn-glycerol 3-phosphate + CoA (R00851, EC 2.3.1.15). Catalysed by glycerol-3-phosphate O-acyltransferase 1/2: GPAM (104022331), GPAT2 (104022622); glycerol-3-phosphate O-acyltransferase 3/4: 104014875, 104014885, GPAT4 (104016026).
- CDP-glycerol => sn-Glycerol 3-phosphate. CDP-glycerol + H2O <=> CMP + sn-Glycerol 3-phosphate (R00855, EC 3.6.1.16). Catalysed by manganese-dependent ADP-ribose/CDP-alcohol diphosphatase: ADPRM (104014562).
- Phosphatidylethanolamine => Ethanolamine phosphate + 1,2-Diacyl-sn-glycerol. Phosphatidylethanolamine + H2O <=> 1,2-Diacyl-sn-glycerol + Ethanolamine phosphate (R02052, EC 3.1.4.62). Catalysed by ceramide phosphoethanolamine synthase / phosphatidylethanolamine phospholipase C: SAMD8 (104016119).
- 1-Acyl-sn-glycero-3-phosphoethanolamine => Phosphatidylethanolamine. Phosphatidylethanolamine + CoA <=> 1-Acyl-sn-glycero-3-phosphoethanolamine + Acyl-CoA (R04480, EC 2.3.1.23). Catalysed by lysophospholipid acyltransferase 1/2: MBOAT2, MBOAT1.
- Monolysocardiolipin => Cardiolipin. Acyl-CoA + Monolysocardiolipin <=> CoA + Cardiolipin (R09037, EC 2.3.1.-). Catalysed by lysocardiolipin and lysophospholipid acyltransferase: LCLAT1.
- 1-Acylglycerophosphoinositol => 1-Phosphatidyl-D-myo-inositol. Acyl-CoA + 1-Acylglycerophosphoinositol <=> CoA + 1-Phosphatidyl-D-myo-inositol (R09034, EC 2.3.1.-). Catalysed by lysocardiolipin and lysophospholipid acyltransferase: LCLAT1; lysophosphatidic acid acyltransferase / lysophosphatidylinositol acyltransferase: AGPAT4, AGPAT3.
- 1-Acyl-sn-glycero-3-phosphoserine => Phosphatidylserine. Acyl-CoA + 1-Acyl-sn-glycero-3-phosphoserine <=> CoA + Phosphatidylserine (R09035, EC 2.3.1.-). Catalysed by lysophospholipid acyltransferase 1/2: MBOAT2, MBOAT1.
- 1-Acyl-sn-glycero-3-phosphoglycerol => Phosphatidylglycerol. Acyl-CoA + 1-Acyl-sn-glycero-3-phosphoglycerol <=> CoA + Phosphatidylglycerol (R09036, EC 2.3.1.-). Catalysed by lysocardiolipin and lysophospholipid acyltransferase: LCLAT1.

Compounds on the reference map, across all species
Acyl-CoA; L-Serine; Acetaldehyde; sn-Glycerol 3-phosphate; Glycerone phosphate; Choline; Phosphatidylcholine; Ethanolamine; CDP-diacylglycerol; CDP-choline; Phosphatidylglycerol; Ethanolamine phosphate; Phosphatidylethanolamine; Phosphatidate; CDP-glycerol; CDP-ethanolamine; Choline phosphate; sn-Glycerol 1-phosphate; 1,2-Diacyl-sn-glycerol; sn-Glycero-3-phosphocholine; 1-Acyl-sn-glycerol 3-phosphate; 1-Phosphatidyl-D-myo-inositol; N-Methylethanolamine phosphate; sn-Glycero-3-phosphoethanolamine; Phosphatidyl-N-methylethanolamine; Acetylcholine; Phosphatidylserine; Acylglycerone phosphate; 1-Acylglycerophosphoinositol; L-Serine-phosphoethanolamine; Phosphatidylglycerophosphate; 2-Acyl-sn-glycerol 3-phosphate; 1-Acyl-sn-glycero-3-phosphocholine; 2-Acyl-sn-glycero-3-phosphocholine; Phosphatidyl-N-dimethylethanolamine; 1-Acyl-sn-glycero-3-phosphoethanolamine; 3-(O-Geranylgeranyl)-sn-glycerol 1-phosphate; 2,3-Bis-(O-geranylgeranyl)-sn-glycerol 1-phosphate; 2-Acyl-sn-glycero-3-phosphoethanolamine; 2-Acyl-sn-glycero-3-phosphoserine; Aminoacyl-phosphatidylglycerol; Cardiolipin; Triethanolamine; Diethanolamine; Phosphodimethylethanolamine; CDP-2,3-bis-(O-geranylgeranyl)-sn-glycerol; 1-Acyl-sn-glycero-3-phosphoserine; 1-Acyl-sn-glycero-3-phosphoglycerol; Monolysocardiolipin; Diacylglycerylhomoserine; Diacylglyceryl-N,N,N-trimethylhomoserine; 2,3-Bis-(O-geranylgeranyl)-sn-glycero-1-phospho-L-serine; 2,3-Bis-(O-phytanyl)-sn-glycerol 1-phosphate; Heptaprenylglyceryl phosphate; Heptaprenylglycerol; Diacetylheptaprenylglycerol

Modules complete in this genome
- Phosphatidylcholine (PC) biosynthesis, choline => PC (M00090)
- Phosphatidylcholine (PC) biosynthesis, PE => PC (M00091)
- Phosphatidylethanolamine (PE) biosynthesis, ethanolamine => PE (M00092)

Related pathways
- Glycolysis / Gluconeogenesis; Glycine, serine and threonine metabolism; Glycerolipid metabolism; Inositol phosphate metabolism; Glycosylphosphatidylinositol (GPI)-anchor biosynthesis; Ether lipid metabolism; Pyruvate metabolism
